Tetrahydrofolate interconversion in Helicobacter equorum

Class: One-carbon metabolism. Proteins placed by automatic annotation (unreviewed entries).

Member: glycine hydroxymethyltransferase (EC 2.1.2.1). Genes: glyA (CQA54_02695, A0A3D8ITE1)
  (6R)-5,10-methylene-5,6,7,8-tetrahydrofolate + glycine + H2O = (6S)-5,6,7,8-tetrahydrofolate + L-serine [RHEA:15481]
Member: methylenetetrahydrofolate reductase (NADH) (EC 1.5.1.54); methylenetetrahydrofolate reductase [NAD(P)H] (EC 1.5.1.20). Genes: CQA54_01625 (A0A3D8IVD2)
  (6S)-5-methyl-5,6,7,8-tetrahydrofolate + NAD(+) = (6R)-5,10-methylene-5,6,7,8-tetrahydrofolate + NADH + H(+) [RHEA:19821]
Member: methylenetetrahydrofolate dehydrogenase (NADP(+)) (EC 1.5.1.5); methenyltetrahydrofolate cyclohydrolase (EC 3.5.4.9). Genes: folD (CQA54_06815, A0A3D8IPU4)
  (6R)-5,10-methylene-5,6,7,8-tetrahydrofolate + NADP(+) = (6R)-5,10-methenyltetrahydrofolate + NADPH [RHEA:22812]
  (6R)-5,10-methenyltetrahydrofolate + H2O = (6R)-10-formyltetrahydrofolate + H(+) [RHEA:23700]
